Organism: Marinobacterium mangrovicola. Proteins placed by automatic annotation (unreviewed entries).

Sub-pathway: prephenate from chorismate
Step 1 of 1: chorismate mutase (EC 5.4.99.5); prephenate dehydratase (EC 4.2.1.51). Genes: CLV83_4100 (A0A4R1GFP8)
  chorismate = prephenate [RHEA:13897]
  prephenate + H(+) = 3-phenylpyruvate + CO2 + H2O [RHEA:21648]

Pathway: prephenate biosynthesis (metabolic intermediate biosynthesis) in Marinobacterium mangrovicola.
